# Motor proteins - Ustilaginoidea virens
KEGG pathway uvi04814
Organism: Ustilaginoidea virens (Eukaryotes > Fungi > Ascomycetes > Sordariomycetes)
Derived from the reference map by orthology, which does not show that the pathway is active here.
Only part of this genome's gene assignments is listed here.
Class: Cellular Processes > Cell motility

Genes:
  UV8b_08154 (66068931): dynactin 1 [K04648]
  UV8b_02076 (66062854): tubulin alpha [K07374]
  UV8b_05330 (66066107): tubulin alpha [K07374]
  UV8b_05383 (66066160): tubulin beta [K07375]
  UV8b_05680 (66066457): tubulin beta [K07375]
  UV8b_05767 (66066544): myosin heavy chain 9/10/11/14 [K10352]
  UV8b_02727 (66063505): actin, other eukaryote [K10355]
  UV8b_07927 (66068704): myosin I [K10356]
  UV8b_03206 (66063984): myosin V [K10357]
  UV8b_05359 (66066136): F-actin-capping protein subunit alpha [K10364]
  UV8b_02459 (66063237): F-actin-capping protein subunit beta [K10365]
  UV8b_04640 (66065418): tubulin gamma [K10389]
  UV8b_00354 (66061132): kinesin family member 1 [K10392]
  UV8b_04451 (66065229): kinesin family member 5 (plus-end-directed kinesin ATPase) [K10396; EC 5.6.1.3]
  UV8b_02803 (66063581): kinesin family member 11 [K10398]
  UV8b_01676 (66062454): kinesin family member 18A [K10401]
  UV8b_00814 (66061592): kinesin family member C1 (minus-end-directed kinesin ATPase) [K10405; EC 5.6.1.4]
  UV8b_06836 (66067613): dynein cytoplasmic 1 heavy chain [K10413]
  UV8b_02104 (66062882): dynein cytoplasmic 1 intermediate chain [K10415]
  UV8b_02221 (66062999): dynein light chain LC8-type [K10418]
  UV8b_04325 (66065103): dynein light chain roadblock-type [K10419]
  UV8b_03462 (66064240): dynactin 4 [K10426]
  UV8b_07285 (66068062): dynactin 5 [K10427]
  UV8b_00654 (66061432): dynactin 6 [K10428]
  UV8b_02641 (66063419): centromeric protein E [K11498]
  UV8b_00456 (66061234): protein HOOK3 [K16536]
  UV8b_07589 (66068366): centractin [K16575]
  UV8b_03187 (66063965): tropomyosin, fungi type [K17945]
  UV8b_04987 (66065765): tropomyosin, fungi type [K17945]
